L-glutamate biosynthesis II

Organism: Saccharum spontaneum
Source: WildsugarcaneCyc enzyme list, placed on PMN pathways by enzyme name (computationally predicted pathway/genome database)

Reactions in order:
1. NAD(P)H + 2-oxoglutarate + ammonium + H+ <=> NAD(P)+ + H2O + L-glutamate (EC 1.4.1.3; GLUTAMATE-DEHYDROGENASE-NADP+-RXN)
   enzyme: glutamate dehydrogenase, encoded by SSPON.03G0004820-1A, SSPON.05G0006050-1A, SSPON.01G0048650-2D, SSPON.03G0004820-1P, SSPON.03G0004820-2B, SSPON.05G0006050-2B, SSPON.01G0048650-1B, SSPON.05G0006050-3D, SSPON.03G0004820-3C

Genes (9): SSPON.03G0004820-1A, SSPON.05G0006050-1A, SSPON.01G0048650-2D, SSPON.03G0004820-1P, SSPON.03G0004820-2B, SSPON.05G0006050-2B, SSPON.01G0048650-1B, SSPON.05G0006050-3D, SSPON.03G0004820-3C

Identifier: GLUTAMATE-SYN2-PWY
Pathway class: L-glutamate Biosynthesis
Evidence in the reference record: computational

Summary (from the reference record of this pathway):
Summary from MetaCyc: Glutamate is biosynthesized in the mitochondrion from the tricarboxylic acid (TCA) cycle intermediate α-ketoglutarate. As shown in this pathway, glutamate dehydrogenase NAD(P)+ produces glutamate by reductive amination of α-ketoglutarate with ammonia. Glutamate is a precursor of proline, ornithine, arginine and glutamine. Other reactions of glutamate biosynthesis are also found. In bacteria, glutamate dehydrogenase and glutamate synthase are both involved in ammonia assimilation. Glutamate synthase (NADPH) (see pathway glutamate biosynthesis I) is widespread in bacteria and is utilized at low concentrations of ammonia. Glutamate dehydrogenase (NADP+) (see pathway glutamate biosynthesis III) does not appear to operate when ammonia is scarce. In fungi and plants, glutamate synthase (NADH) is also involved in ammonia assimilation (see pathway glutamate biosynthesis IV). Plants and cyanobacteria [PMID 10898944] can use a ferredoxin-dependent glutamate synthase (see pathway glutamate biosynthesis V).
